L-tyrosine biosynthesis in Ewingella americana ATCC 33852

Class: Amino-acid biosynthesis. Proteins placed by automatic annotation (unreviewed entries).

Sub-pathway: (4-hydroxyphenyl)pyruvate from prephenate (NAD(+) route)
Step 1 of 1: prephenate dehydrogenase (EC 1.3.1.12); chorismate mutase (EC 5.4.99.5). Genes: tyrA (GEAM_0467, A0A085GNC9)
  prephenate + NAD(+) = 3-(4-hydroxyphenyl)pyruvate + CO2 + NADH [RHEA:13869]
  chorismate = prephenate [RHEA:13897]
